Membrane bioenergetics in Verrucosispora sediminis CGMCC 4 3550
Subsystem of EMBL GEMs Verrucosispora sediminis CGMCC 4 3550, a genome-scale metabolic model of Verrucosispora sediminis CGMCC 4 3550. It holds 3 reactions and 4 genes.
The model file names no subsystems; reactions are grouped by the subsystem or pathway that their identifiers have in BiGG, VMH, KEGG or MetaCyc, so a group may be only a fragment of its pathway.

1. FMN reductase  NADPH dependent
   FMN + H+ + NADPH => NADP+ + Flavin mononucleotide reduced  (cytosol)

2. NADH dehydrogenase  Menaquinone 7  no proton
   H+ + NADH + Menaquinone 7 => NAD+ + Menaquinol 7  (cytosol)
   Genes: WP_093402829.1 or WP_093408446.1

3. Nitrate reductase
   2 H+ [cytosol] + Nitrate [cytosol] + Menaquinol 7 [cytosol] => H2O [cytosol] + Nitrite [cytosol] + 2 H+ [extracellular space] + Menaquinone 7 [cytosol]
   Genes: WP_093411468.1 and WP_093411472.1

Genes: WP_093402829.1, WP_093408446.1, WP_093411468.1, WP_093411472.1